# Lipid metabolism > glycerolipid metabolism > phosphatidate biosynthesis > endoplasmic reticulum phosphatidate biosynthesis > NAD-dependent glycerol-3-phosphate dehydrogenase

Organism: Zea mays
Source: MapMan bin assignment (MapMan store resource 537)

Genes assigned to this bin (3):
- LOC100191807 (glycerol-3-phosphate dehydrogenase)
- LOC100273065 (glycerol-3-phosphate dehydrogenase)
- LOC100273469 (Glycerol-3-phosphate dehydrogenase [NAD(+)] GPDHC1 cytosolic)

Identifier: 5.2.1.2.1
Parent bin: Lipid metabolism > glycerolipid metabolism > phosphatidate biosynthesis > endoplasmic reticulum phosphatidate biosynthesis
